Organism: Ramlibacter agri. Proteins placed by automatic annotation (unreviewed entries).

Sub-pathway: adenosylcobalamin from cob(II)yrinate a,c-diamide
Step 2 of 7: corrinoid adenosyltransferase (EC 2.5.1.17). Genes: cobO (HHL11_16265, A0A848H724)
  2 cob(II)yrinate a,c diamide + reduced [electron-transfer flavoprotein] + 2 ATP = 2 adenosylcob(III)yrinate a,c-diamide + 2 triphosphate + oxidized [electron-transfer flavoprotein] + 3 H(+) [RHEA:11528]
  2 cob(II)alamin + reduced [electron-transfer flavoprotein] + 2 ATP = 2 adenosylcob(III)alamin + 2 triphosphate + oxidized [electron-transfer flavoprotein] + 3 H(+) [RHEA:28671]
Step 5 of 7: adenosylcobinamide-phosphate guanylyltransferase (EC 2.7.7.62); adenosylcobinamide kinase (EC 2.7.1.156). Genes: HHL11_16245 (A0A848H3C5)
  adenosylcob(III)inamide phosphate + GTP + H(+) = adenosylcob(III)inamide-GDP + diphosphate [RHEA:22712]
  adenosylcob(III)inamide + GTP = adenosylcob(III)inamide phosphate + GDP + H(+) [RHEA:15765]
  adenosylcob(III)inamide + ATP = adenosylcob(III)inamide phosphate + ADP + H(+) [RHEA:15769]
Step 7 of 7: adenosylcobinamide-GDP ribazoletransferase (EC 2.7.8.26). Genes: cobS (HHL11_16290, A0A848H416)
  alpha-ribazole 5'-phosphate + adenosylcob(III)inamide-GDP = adenosylcob(III)alamin 5'-phosphate + GMP + H(+) [RHEA:23560]
  alpha-ribazole + adenosylcob(III)inamide-GDP = adenosylcob(III)alamin + GMP + H(+) [RHEA:16049]

Not placed at a step:
Other members. Genes: cobQ (HHL11_16280, A0A848H644), cobD (HHL11_16270, A0A848H7H2), cobD (HHL11_23730, A0A848H7K7)

Pathway: adenosylcobalamin biosynthesis (cofactor biosynthesis) in Ramlibacter agri.
